Glycolysis in Leptospira congkakensis

Class: Carbohydrate degradation. Proteins placed by automatic annotation (unreviewed entries).

Sub-pathway: D-glyceraldehyde 3-phosphate and glycerone phosphate from D-glucose
Step 2 of 4: glucose-6-phosphate isomerase (EC 5.3.1.9). Genes: pgi (EHQ69_05470, A0A4Z1AEE7)
  alpha-D-glucose 6-phosphate = beta-D-fructose 6-phosphate [RHEA:11816]
Step 3 of 4: 6-phosphofructokinase (EC 2.7.1.11); diphosphate--fructose-6-phosphate 1-phosphotransferase (EC 2.7.1.90). Genes: pfkA (EHQ69_02230, A0A4Z1A2X8)
  beta-D-fructose 6-phosphate + ATP = beta-D-fructose 1,6-bisphosphate + ADP + H(+) [RHEA:16109]
  beta-D-fructose 6-phosphate + diphosphate = beta-D-fructose 1,6-bisphosphate + phosphate + H(+) [RHEA:13613]

Sub-pathway: D-glyceraldehyde 3-phosphate from glycerone phosphate
Step 1 of 1: triose-phosphate isomerase (EC 5.3.1.1). Genes: tpiA (EHQ69_09495, A0A4Z1AC18)
  D-glyceraldehyde 3-phosphate = dihydroxyacetone phosphate [RHEA:18585]

Sub-pathway: pyruvate from D-glyceraldehyde 3-phosphate
Step 2 of 5: phosphoglycerate kinase (EC 2.7.2.3). Genes: pgk (EHQ69_09500, A0A4Z1AFM8)
  (2R)-3-phosphoglycerate + ATP = (2R)-3-phospho-glyceroyl phosphate + ADP [RHEA:14801]
Step 3 of 5: phosphoglycerate mutase (2,3-diphosphoglycerate-dependent) (EC 5.4.2.11); phosphoglycerate mutase (2,3-diphosphoglycerate-independent) (EC 5.4.2.12). Genes: EHQ69_07485 (A0A4Z1A1P3)
  (2R)-2-phosphoglycerate = (2R)-3-phosphoglycerate [RHEA:15901]
Step 4 of 5: phosphopyruvate hydratase (EC 4.2.1.11). Genes: eno (EHQ69_11315, A0A4Z1A699)
  (2R)-2-phosphoglycerate = phosphoenolpyruvate + H2O [RHEA:10164]
Step 5 of 5: pyruvate kinase (EC 2.7.1.40). Genes: pyk (EHQ69_16230, A0A4Z1A1N7), pyk (EHQ69_03130, A0A4Z1AEC8)
  pyruvate + ATP = phosphoenolpyruvate + ADP + H(+) [RHEA:18157]
